L-valine biosynthesis in Erysiphe neolycopersici

Class: Amino-acid biosynthesis. Proteins placed by automatic annotation (unreviewed entries).

Sub-pathway: L-valine from pyruvate
Step 1 of 4: acetolactate synthase (EC 2.2.1.6). Genes: OnM2_095025 (A0A420HB86)
  2 pyruvate + H(+) = (2S)-2-acetolactate + CO2 [RHEA:25249]
Step 2 of 4: ketol-acid reductoisomerase (NADP(+)) (EC 1.1.1.86); ketol-acid reductoisomerase [NAD(P)(+)] (EC 1.1.1.383). Genes: OnM2_090046 (A0A420HD09)
  (2R)-2,3-dihydroxy-3-methylbutanoate + NADP(+) = (2S)-2-acetolactate + NADPH + H(+) [RHEA:22068]
  (2R,3R)-2,3-dihydroxy-3-methylpentanoate + NADP(+) = (S)-2-ethyl-2-hydroxy-3-oxobutanoate + NADPH + H(+) [RHEA:13493]
Step 3 of 4: dihydroxy-acid dehydratase (EC 4.2.1.9). Genes: OnM2_024054 (A0A420I1L7)
  (2R,3R)-2,3-dihydroxy-3-methylpentanoate = (S)-3-methyl-2-oxopentanoate + H2O [RHEA:27694]
  (2R)-2,3-dihydroxy-3-methylbutanoate = 3-methyl-2-oxobutanoate + H2O [RHEA:24809]

Not placed at a step:
Other members. Genes: OnM2_081040 (A0A420HG95)
